AMP biosynthesis via salvage pathway in Lysinibacillus halotolerans

Class: Purine metabolism. Proteins placed by automatic annotation (unreviewed entries).

Sub-pathway: AMP from ADP
Step 1 of 1: adenylate kinase (EC 2.7.4.3). Genes: adk (EC501_05455, A0A3M8HDU2)
  AMP + ATP = 2 ADP [RHEA:12973]

Sub-pathway: AMP from adenine
Step 1 of 1: adenine phosphoribosyltransferase (EC 2.4.2.7). Genes: apt (EC501_15255, A0A3M8H5H8)
  AMP + diphosphate = 5-phospho-alpha-D-ribose 1-diphosphate + adenine [RHEA:16609]
